Organism: Setaria viridis
Source: MapMan bin assignment (PLAZA 5.0)

Genes assigned to this bin (2):
- LOC117850987 (dnaJ protein ERDJ7)
- Sevir.6G190466

MapMan bin: Protein homeostasis > protein quality control > ER Quality Control (ERQC) machinery > BiP chaperone system > co-chaperone (ERdj7)
Identifier: 19.1.1.2.4
Parent bin: Protein homeostasis > protein quality control > ER Quality Control (ERQC) machinery > BiP chaperone system
